Vesicle trafficking > post-Golgi trafficking > vesicle tethering > RAB-GTPase membrane association > RAB-GTPase geranylgeranyltransferase (RGT) complex > subunit beta
Oryza sativa ssp. indica, MapMan bin assignment (PLAZA 5.0)

Identifier: 22.3.4.4.1.2
Parent bin: Vesicle trafficking > post-Golgi trafficking > vesicle tethering > RAB-GTPase membrane association > RAB-GTPase geranylgeranyltransferase (RGT) complex

Genes assigned to this bin (1):
- OsR498G0816451300.01
